Organism: Erythranthe guttata. PlantSEED functional roles with their genes and reactions; genes were assigned by protein similarity to curated Arabidopsis enzymes.

Glucose-1-phosphate adenylyltransferase (EC 2.7.7.27)
  genes: Migut.B00222.1, Migut.N03018.1, Migut.J00613.1, Migut.M01475.1, Migut.M00521.1, Migut.G00309.1
  ATP + H+ + Glucose-1-phosphate <=> PPi + ADPglucose
Starch synthase, ADP-glucose transglucosylase (EC 2.4.1.21)
  genes: Migut.F00206.1, Migut.H00928.1, Migut.M01321.1, Migut.M00941.1, Migut.J00854.1, Migut.H02246.1
  ADP => ADPglucose
Phosphoglucomutase (EC 5.4.2.2)
  genes: Migut.E00456.1, Migut.F01162.1
  Glucose-1-phosphate <=> alpha-D-Glucose 6-phosphate
Glucose-6-phosphate isomerase (EC 5.3.1.9)
  genes: Migut.N02863.1, Migut.C00716.1
  beta-D-Glucose 6-phosphate <=> D-fructose-6-phosphate
  alpha-D-Glucose 6-phosphate <=> beta-D-Fructose 6-phosphate
1,4-alpha-glucan (starch) branching enzyme, GH-13-type (EC 2.4.1.18)
  genes: Migut.H01807.1, Migut.J00975.1, Migut.C00387.1
  1-4-alpha-D-Glucan <=> Starch

PlantSEED subsystem: Starch biosynthesis.
Class: Carbohydrates
MetaCyc pathways covered: starch biosynthesis